Organism: Mycolicibacterium flavescens. Proteins placed by automatic annotation (unreviewed entries).

Sub-pathway: 7,8-dihydroneopterin triphosphate from GTP
Step 1 of 1: GTP cyclohydrolase I (EC 3.5.4.16). Genes: folE (BHQ18_19415, A0A1E3REQ5)
  GTP + H2O = 7,8-dihydroneopterin 3'-triphosphate + formate + H(+) [RHEA:17473]

Pathway: 7,8-dihydroneopterin triphosphate biosynthesis (cofactor biosynthesis) in Mycolicibacterium flavescens.
